L-phenylalanine biosynthesis in 'Nostoc azollae' 0708

Class: Amino-acid biosynthesis. Proteins placed by automatic annotation (unreviewed entries).

Sub-pathway: phenylpyruvate from prephenate
Step 1 of 1: prephenate dehydratase (EC 4.2.1.51). Genes: pheA (Aazo_0665, D7E104)
  prephenate + H(+) = 3-phenylpyruvate + CO2 + H2O [RHEA:21648]
